Protein biosynthesis > organelle machinery > plastidial ribosome > small ribosomal subunit proteome > component psRPS17
Avicennia marina, MapMan bin assignment (PLAZA 5.0)

Identifier: 17.7.2.2.17
Parent bin: Protein biosynthesis > organelle machinery > plastidial ribosome > small ribosomal subunit proteome

Genes assigned to this bin (1):
- MSTRG.11053
